Organism: Candidatus Riesia pediculicola USDA, genome GCF_000093065.1 (Gammaproteobacteria); 1 of 12 orthologous groups of one pathway present.

- ArgE, Acetylornithine deacetylase (COG0624; EC 3.5.1.16): RIEPE_RS00765 (WP_013087531.1, 376 aa)
  N(2)-acetyl-L-ornithine + H2O = L-ornithine + acetate
Not found in this genome: ArgA (COG1246), ArgJ (COG1364), ArgB (COG0548), ArgC (COG0002), ArgD (COG0160), ArgD (COG4992), CarA (COG0505), CarB (COG0458), ArgF (COG0078), ArgG (COG0137), ArgH (COG0165)

Pathway or system: Arginine biosynthesis.
